Glycerolipid metabolism in Erythrocercus mccallii

Class: Lipid metabolism. Proteins placed by automatic annotation (unreviewed entries).

Member: diacylglycerol kinase (ATP) (EC 2.7.1.107). Genes: Dgkh (ERYMCC_R05151, A0A7K5P6D7)
  a 1,2-diacyl-sn-glycerol + ATP = a 1,2-diacyl-sn-glycero-3-phosphate + ADP + H(+) [RHEA:10272]
  1,2-di-(9Z-octadecenoyl)-sn-glycerol + ATP = 1,2-di-(9Z-octadecenoyl)-sn-glycero-3-phosphate + ADP + H(+) [RHEA:40327]
Member: diacylglycerol kinase (ATP) (EC 2.7.1.107). Genes: Dgki (ERYMCC_R00563, A0A7K5PB80)
  a 1,2-diacyl-sn-glycerol + ATP = a 1,2-diacyl-sn-glycero-3-phosphate + ADP + H(+) [RHEA:10272]
  1,2-di-(9Z-octadecenoyl)-sn-glycerol + ATP = 1,2-di-(9Z-octadecenoyl)-sn-glycero-3-phosphate + ADP + H(+) [RHEA:40327]
  1-octadecanoyl-2-(5Z,8Z,11Z,14Z-eicosatetraenoyl)-sn-glycerol + ATP = 1-octadecanoyl-2-(5Z,8Z,11Z,14Z-eicosatetraenoyl)-sn-glycero-3-phosphate + ADP + H(+) [RHEA:40323]
Member: diacylglycerol kinase (ATP) (EC 2.7.1.107); alkylglycerol kinase (EC 2.7.1.93). Genes: Dgkq (ERYMCC_R01273, A0A7K5Q0F4)
  a 1,2-diacyl-sn-glycerol + ATP = a 1,2-diacyl-sn-glycero-3-phosphate + ADP + H(+) [RHEA:10272]
  1,2-di-(9Z-octadecenoyl)-sn-glycerol + ATP = 1,2-di-(9Z-octadecenoyl)-sn-glycero-3-phosphate + ADP + H(+) [RHEA:40327]
  1-octadecanoyl-2-(5Z,8Z,11Z,14Z-eicosatetraenoyl)-sn-glycerol + ATP = 1-octadecanoyl-2-(5Z,8Z,11Z,14Z-eicosatetraenoyl)-sn-glycero-3-phosphate + ADP + H(+) [RHEA:40323]
  1-O-hexadecyl-sn-glycerol + ATP = 1-O-hexadecyl-sn-glycero-3-phosphate + ADP + H(+) [RHEA:41672]
  1-O-hexadecyl-2-acetyl-sn-glycerol + ATP = 1-O-hexadecyl-2-acetyl-sn-glycero-3-phosphate + ADP + H(+) [RHEA:41676]
  1-O-alkyl-2-acyl-sn-glycerol + ATP = 1-O-alkyl-2-acyl-sn-glycero-3-phosphate + ADP + H(+) [RHEA:44072]
  a 1-O-alkyl-sn-glycerol + ATP = a 1-O-alkyl-sn-glycero-3-phosphate + ADP + H(+) [RHEA:16937]
Member: diacylglycerol kinase (ATP) (EC 2.7.1.107); acylglycerol kinase (EC 2.7.1.94); ceramide kinase (EC 2.7.1.138). Genes: Agk (ERYMCC_R05559, A0A7K5PQY0)
  a 1,2-diacyl-sn-glycerol + ATP = a 1,2-diacyl-sn-glycero-3-phosphate + ADP + H(+) [RHEA:10272]
  1,2-di-(9Z-octadecenoyl)-sn-glycerol + ATP = 1,2-di-(9Z-octadecenoyl)-sn-glycero-3-phosphate + ADP + H(+) [RHEA:40327]
  1-hexadecanoyl-sn-glycerol + ATP = 1-hexadecanoyl-sn-glycero-3-phosphate + ADP + H(+) [RHEA:43308]
  N-(hexanoyl)sphing-4-enine + ATP = N-hexanoylsphing-4-enine 1-phosphate + ADP + H(+) [RHEA:43312]
  2-(5Z,8Z,11Z,14Z-eicosatetraenoyl)-glycerol + ATP = 2-(5Z,8Z,11Z,14Z-eicosatetraenoyl)-sn-glycero-3-phosphate + ADP + H(+) [RHEA:43316]
  a monoacylglycerol + ATP = a monoacyl-sn-glycero-3-phosphate + ADP + H(+) [RHEA:19293]
  a 2-acylglycerol + ATP = a 2-acyl-sn-glycerol 3-phosphate + ADP + H(+) [RHEA:39847]
  1-(9Z-octadecenoyl)-sn-glycerol + ATP = 1-(9Z-octadecenoyl)-sn-glycero-3-phosphate + ADP + H(+) [RHEA:41079]
  an N-acylsphing-4-enine + ATP = an N-acylsphing-4-enine 1-phosphate + ADP + H(+) [RHEA:17929]
  a 1-acyl-sn-glycerol + ATP = a 1-acyl-sn-glycero-3-phosphate + ADP + H(+) [RHEA:33747]
  1-(5Z,8Z,11Z,14Z-eicosatetraenoyl)-sn-glycerol + ATP = 1-(5Z,8Z,11Z,14Z-eicosatetraenoyl)-sn-glycero-3-phosphate + ADP + H(+) [RHEA:43328]
Member: diacylglycerol kinase (ATP) (EC 2.7.1.107). Genes: Dgkd (ERYMCC_R10603, A0A7K5PIG8)
  1,2-di-(9Z-octadecenoyl)-sn-glycerol + ATP = 1,2-di-(9Z-octadecenoyl)-sn-glycero-3-phosphate + ADP + H(+) [RHEA:40327]
  a 1,2-diacyl-sn-glycerol + ATP = a 1,2-diacyl-sn-glycero-3-phosphate + ADP + H(+) [RHEA:10272]
Member: diacylglycerol kinase (ATP) (EC 2.7.1.107). Genes: Dgkb_0 (ERYMCC_R14412, A0A7K5P870), Dgkb_1 (ERYMCC_R06216, A0A7K5PRQ0)
  1,2-di-(9Z-octadecenoyl)-sn-glycerol + ATP = 1,2-di-(9Z-octadecenoyl)-sn-glycero-3-phosphate + ADP + H(+) [RHEA:40327]
  a 1,2-diacyl-sn-glycerol + ATP = a 1,2-diacyl-sn-glycero-3-phosphate + ADP + H(+) [RHEA:10272]
  1-octadecanoyl-2-(5Z,8Z,11Z,14Z-eicosatetraenoyl)-sn-glycerol + ATP = 1-octadecanoyl-2-(5Z,8Z,11Z,14Z-eicosatetraenoyl)-sn-glycero-3-phosphate + ADP + H(+) [RHEA:40323]
  1,2-didecanoyl-sn-glycerol + ATP = 1,2-didecanoyl-sn-glycero-3-phosphate + ADP + H(+) [RHEA:43428]
Member: diacylglycerol kinase (ATP) (EC 2.7.1.107); alkylglycerol kinase (EC 2.7.1.93). Genes: Dgkz (ERYMCC_R01966, A0A7K5PGZ3)
  1,2-di-(9Z-octadecenoyl)-sn-glycerol + ATP = 1,2-di-(9Z-octadecenoyl)-sn-glycero-3-phosphate + ADP + H(+) [RHEA:40327]
  a 1,2-diacyl-sn-glycerol + ATP = a 1,2-diacyl-sn-glycero-3-phosphate + ADP + H(+) [RHEA:10272]
  1-octadecanoyl-2-(5Z,8Z,11Z,14Z-eicosatetraenoyl)-sn-glycerol + ATP = 1-octadecanoyl-2-(5Z,8Z,11Z,14Z-eicosatetraenoyl)-sn-glycero-3-phosphate + ADP + H(+) [RHEA:40323]
  1,2-didecanoyl-sn-glycerol + ATP = 1,2-didecanoyl-sn-glycero-3-phosphate + ADP + H(+) [RHEA:43428]
  1-O-hexadecyl-sn-glycerol + ATP = 1-O-hexadecyl-sn-glycero-3-phosphate + ADP + H(+) [RHEA:41672]
  1-O-hexadecyl-2-acetyl-sn-glycerol + ATP = 1-O-hexadecyl-2-acetyl-sn-glycero-3-phosphate + ADP + H(+) [RHEA:41676]
  a 1-O-alkyl-sn-glycerol + ATP = a 1-O-alkyl-sn-glycero-3-phosphate + ADP + H(+) [RHEA:16937]
  1-O-alkyl-2-acyl-sn-glycerol + ATP = 1-O-alkyl-2-acyl-sn-glycero-3-phosphate + ADP + H(+) [RHEA:44072]
  1-O-hexadecyl-2-(9Z-octadecenoyl)-sn-glycerol + ATP = 1-O-hexadecyl-2-(9Z-octadecenoyl)-sn-glycero-3-phosphate + ADP + H(+) [RHEA:40407]
  1-O-hexadecyl-2-(5Z,8Z,11Z,14Z-eicosatetraenoyl)-sn-glycerol + ATP = 1-O-hexadecyl-2-(5Z,8Z,11Z,14Z-eicosatetraenoyl)-sn-glycero-3-phosphate + ADP + H(+) [RHEA:40403]
  1-hexadecanoyl-2-(9Z-octadecenoyl)-sn-glycerol + ATP = 1-hexadecanoyl-2-(9Z-octadecenoyl)-sn-glycero-3-phosphate + ADP + H(+) [RHEA:43416]
  1,2-di-(5Z,8Z,11Z,14Z)-eicosatetraenoyl-sn-glycerol + ATP = 1,2-di-(5Z,8Z,11Z,14Z)-eicosatetraenoyl-sn-glycero-3-phosphate + ADP + H(+) [RHEA:40351]
  1-eicosanoyl-2-(5Z,8Z,11Z,14Z)-eicosatetraenoyl-sn-glycerol + ATP = 1-eicosanoyl-2-(5Z,8Z,11Z,14Z)-eicosatetraenoyl-sn-glycero-3-phosphate + ADP + H(+) [RHEA:40331]
  1-hexadecanoyl-2-(5Z,8Z,11Z,14Z-eicosatetraenoyl)-sn-glycerol + ATP = 1-hexadecanoyl-2-(5Z,8Z,11Z,14Z-eicosatetraenoyl)-sn-glycero-3-phosphate + ADP + H(+) [RHEA:40335]
  1,2-ditetradecanoyl-sn-glycerol + ATP = 1,2-ditetradecanoyl-sn-glycero-3-phosphate + ADP + H(+) [RHEA:43444]
  1-octadecanoyl-2-(9Z-octadecenoyl)-sn-glycerol + ATP = 1-octadecanoyl-2-(9Z-octadecenoyl)-sn-glycero-3-phosphate + ADP + H(+) [RHEA:43424]
  1-octadecanoyl-2-(4Z,7Z,10Z,13Z,16Z,19Z-docosahexaenoyl)-sn-glycerol + ATP = 1-octadecanoyl-2-(4Z,7Z,10Z,13Z,16Z,19Z-docosahexaenoyl)-sn-glycero-3-phosphate + ADP + H(+) [RHEA:40359]
  1-(9Z-octadecenoyl)-2-hexadecanoyl-sn-glycerol + ATP = 1-(9Z)-octadecenoyl-2-hexadecanoyl-sn-glycero-3-phosphate + ADP + H(+) [RHEA:43420]
Member: diacylglycerol kinase (ATP) (EC 2.7.1.107). Genes: Dgke (ERYMCC_R02477, A0A7K5Q072)
  1,2-di-(9Z-octadecenoyl)-sn-glycerol + ATP = 1,2-di-(9Z-octadecenoyl)-sn-glycero-3-phosphate + ADP + H(+) [RHEA:40327]
  a 1,2-diacyl-sn-glycerol + ATP = a 1,2-diacyl-sn-glycero-3-phosphate + ADP + H(+) [RHEA:10272]
  1-octadecanoyl-2-(9Z,12Z)-octadecadienoyl-sn-glycerol + ATP = 1-octadecanoyl-2-(9Z,12Z-octadecadienoyl)-sn-glycero-3-phosphate + ADP + H(+) [RHEA:40339]
  1-eicosanoyl-2-(5Z,8Z,11Z,14Z)-eicosatetraenoyl-sn-glycerol + ATP = 1-eicosanoyl-2-(5Z,8Z,11Z,14Z)-eicosatetraenoyl-sn-glycero-3-phosphate + ADP + H(+) [RHEA:40331]
  1,2-di-(5Z,8Z,11Z,14Z)-eicosatetraenoyl-sn-glycerol + ATP = 1,2-di-(5Z,8Z,11Z,14Z)-eicosatetraenoyl-sn-glycero-3-phosphate + ADP + H(+) [RHEA:40351]
  1-hexadecanoyl-2-(5Z,8Z,11Z,14Z-eicosatetraenoyl)-sn-glycerol + ATP = 1-hexadecanoyl-2-(5Z,8Z,11Z,14Z-eicosatetraenoyl)-sn-glycero-3-phosphate + ADP + H(+) [RHEA:40335]
  1,2-di-(9Z,12Z-octadecadienoyl)-sn-glycerol + ATP = 1,2-di-(9Z,12Z-octadecadienoyl)-sn-glycero-3-phosphate + ADP + H(+) [RHEA:40355]
